# Arginine and proline metabolism - Acinetobacter haemolyticus
KEGG pathway ahl00330
Organism: Acinetobacter haemolyticus (Prokaryotes > Bacteria > other Gammaproteobacteria > Acinetobacter)
Derived from the reference map by orthology, which does not show that the pathway is active here.
Class: Metabolism > Amino acid metabolism

[Arginine succinyltransferase pathway, arginine => glutamate (module M00879, complete in this genome)]
(1) L-Arginine => N2-Succinyl-L-arginine. Succinyl-CoA + L-Arginine <=> CoA + N2-Succinyl-L-arginine (R00832, EC 2.3.1.109). Catalysed by arginine N-succinyltransferase: AHTJS_11700.
(2) N2-Succinyl-L-arginine => N2-Succinyl-L-ornithine. N2-Succinyl-L-arginine + 2 H2O <=> N2-Succinyl-L-ornithine + CO2 + 2 Ammonia (R04189, EC 3.5.3.23). Catalysed by succinylarginine dihydrolase: AHTJS_11690.
(3) N2-Succinyl-L-ornithine => N-Succinyl-L-glutamate 5-semialdehyde. N2-Succinyl-L-ornithine + 2-Oxoglutarate <=> N-Succinyl-L-glutamate 5-semialdehyde + L-Glutamate (R04217, EC 2.6.1.81). Catalysed by succinylornithine aminotransferase: AHTJS_11705.
(4) N-Succinyl-L-glutamate 5-semialdehyde => N-Succinyl-L-glutamate. N-Succinyl-L-glutamate 5-semialdehyde + NAD+ + H2O <=> N-Succinyl-L-glutamate + NADH + H+ (R05049, EC 1.2.1.71). Catalysed by succinylglutamic semialdehyde dehydrogenase: AHTJS_11695.
(5) N-Succinyl-L-glutamate => L-Glutamate. N-Succinyl-L-glutamate + H2O <=> L-Glutamate + Succinate (R00411, EC 3.5.1.96). Catalysed by succinylglutamate desuccinylase: AHTJS_11685.

[Proline biosynthesis, glutamate => proline (module M00015, complete in this genome)]
(1) L-Glutamate => L-Glutamyl 5-phosphate. ATP + L-Glutamate <=> ADP + L-Glutamyl 5-phosphate (R00239, EC 2.7.2.11). Catalysed by glutamate 5-kinase: AHTJS_05025.
(2) L-Glutamyl 5-phosphate => L-Glutamate 5-semialdehyde. L-Glutamate 5-semialdehyde + Orthophosphate + NADP+ <=> L-Glutamyl 5-phosphate + NADPH + H+ (R03313, EC 1.2.1.41). Catalysed by glutamate-5-semialdehyde dehydrogenase: AHTJS_02530.
(3) L-Glutamate 5-semialdehyde <=> (S)-1-Pyrroline-5-carboxylate. L-Glutamate 5-semialdehyde <=> (S)-1-Pyrroline-5-carboxylate + H2O (R03314). Non-enzymatic.
(4) (S)-1-Pyrroline-5-carboxylate <=> L-Proline. L-Proline + NADP+ <=> (S)-1-Pyrroline-5-carboxylate + NADPH + H+ (R01251, EC 1.5.1.2). Catalysed by pyrroline-5-carboxylate reductase: AHTJS_13035.

[Proline degradation, proline => glutamate (module M00970, complete in this genome)]
(1) L-Proline => (S)-1-Pyrroline-5-carboxylate. L-Proline + Quinone <=> (S)-1-Pyrroline-5-carboxylate + Hydroquinone (R01253, EC 1.5.5.2). Catalysed by RHH-type transcriptional regulator, proline utilization regulon repressor / proline dehydrogenase / delta 1-pyrroline-5-carboxylate dehydrogenase: putA (AHTJS_07050).
(2) (S)-1-Pyrroline-5-carboxylate <=> L-Glutamate 5-semialdehyde. L-Glutamate 5-semialdehyde <=> (S)-1-Pyrroline-5-carboxylate + H2O (R03314). Non-enzymatic.
(3) L-Glutamate 5-semialdehyde => L-Glutamate. L-Glutamate 5-semialdehyde + NADP+ + H2O <=> L-Glutamate + NADPH + H+ (R13148, EC 1.2.1.88). Catalysed by RHH-type transcriptional regulator, proline utilization regulon repressor / proline dehydrogenase / delta 1-pyrroline-5-carboxylate dehydrogenase: putA.

[Further reactions]
* (S)-1-Pyrroline-5-carboxylate <=> L-Proline. L-Proline + NAD+ <=> (S)-1-Pyrroline-5-carboxylate + NADH + H+ (R01248, EC 1.5.1.2). Catalysed by pyrroline-5-carboxylate reductase: AHTJS_13035.
* 4-Guanidinobutanamide => 4-Guanidinobutanoate. 4-Guanidinobutanamide + H2O <=> 4-Guanidinobutanoate + Ammonia (R03180, EC 3.5.1.4). Catalysed by amidase: AHTJS_07190.
* L-Glutamate 5-semialdehyde => L-Glutamate. L-Glutamate 5-semialdehyde + NAD+ + H2O <=> L-Glutamate + NADH + H+ (R00245, EC 1.2.1.88). Catalysed by RHH-type transcriptional regulator, proline utilization regulon repressor / proline dehydrogenase / delta 1-pyrroline-5-carboxylate dehydrogenase: putA.
* (S)-1-Pyrroline-5-carboxylate => L-Glutamate. (S)-1-Pyrroline-5-carboxylate + NAD+ + 2 H2O <=> L-Glutamate + NADH + H+ (R00707, EC 1.2.1.88). Catalysed by RHH-type transcriptional regulator, proline utilization regulon repressor / proline dehydrogenase / delta 1-pyrroline-5-carboxylate dehydrogenase: putA.
* L-1-Pyrroline-3-hydroxy-5-carboxylate => Hydroxyproline. Hydroxyproline + NAD+ <=> L-1-Pyrroline-3-hydroxy-5-carboxylate + NADH + H+ (R03291, EC 1.5.1.2). Catalysed by pyrroline-5-carboxylate reductase: AHTJS_13035.
* L-1-Pyrroline-3-hydroxy-5-carboxylate => Hydroxyproline. Hydroxyproline + NADP+ <=> L-1-Pyrroline-3-hydroxy-5-carboxylate + NADPH + H+ (R03293, EC 1.5.1.2). Catalysed by pyrroline-5-carboxylate reductase: AHTJS_13035.
* L-4-Hydroxyglutamate semialdehyde => L-erythro-4-Hydroxyglutamate. L-erythro-4-Hydroxyglutamate + NADH + H+ <=> L-4-Hydroxyglutamate semialdehyde + NAD+ + H2O (R05051, EC 1.2.1.88). Catalysed by RHH-type transcriptional regulator, proline utilization regulon repressor / proline dehydrogenase / delta 1-pyrroline-5-carboxylate dehydrogenase: putA.
* L-erythro-4-Hydroxyglutamate => (4R)-4-Hydroxy-2-oxoglutarate. L-erythro-4-Hydroxyglutamate + 2-Oxoglutarate <=> (4R)-4-Hydroxy-2-oxoglutarate + L-Glutamate (R05052, EC 2.6.1.1). Catalysed by aspartate aminotransferase: AHTJS_04945.
* L-1-Pyrroline-3-hydroxy-5-carboxylate => L-erythro-4-Hydroxyglutamate. L-1-Pyrroline-3-hydroxy-5-carboxylate + NAD+ + 2 H2O <=> L-erythro-4-Hydroxyglutamate + NADH + H+ (R04444, EC 1.2.1.88). Catalysed by RHH-type transcriptional regulator, proline utilization regulon repressor / proline dehydrogenase / delta 1-pyrroline-5-carboxylate dehydrogenase: putA.
* L-1-Pyrroline-3-hydroxy-5-carboxylate => L-erythro-4-Hydroxyglutamate. L-1-Pyrroline-3-hydroxy-5-carboxylate + NADP+ + 2 H2O <=> L-erythro-4-Hydroxyglutamate + NADPH + H+ (R04445, EC 1.2.1.88). Catalysed by RHH-type transcriptional regulator, proline utilization regulon repressor / proline dehydrogenase / delta 1-pyrroline-5-carboxylate dehydrogenase: putA.

[Modules complete in this genome]
* Proline biosynthesis, glutamate => proline (M00015)
* Arginine succinyltransferase pathway, arginine => glutamate (M00879)
* Proline degradation, proline => glutamate (M00970)
